A KEGG organism pathway
Organism: Condylostylus longicornis (Eukaryotes > Animals > Insects > Diptera)
Genes are placed on KEGG's reference pathway by orthology. The organism may not use every step.

Reaction sequence 1:
Step 1: L-Tyrosine <=> 3-(4-Hydroxyphenyl)pyruvate. L-Tyrosine + 2-Oxoglutarate <=> 3-(4-Hydroxyphenyl)pyruvate + L-Glutamate (R00734, EC 2.6.1.1, 2.6.1.5). Catalysed by tyrosine aminotransferase: Tat (129605338); aspartate aminotransferase, cytoplasmic: Got1 (129608985); aspartate aminotransferase, mitochondrial: Got2 (129606532).
Step 2: 3-(4-Hydroxyphenyl)pyruvate => Homogentisate. 3-(4-Hydroxyphenyl)pyruvate + Oxygen <=> Homogentisate + CO2 (R02521, EC 1.13.11.27). Catalysed by 4-hydroxyphenylpyruvate dioxygenase: 129606573.
Step 3: Homogentisate => 4-Maleylacetoacetate. Homogentisate + Oxygen <=> 4-Maleylacetoacetate (R02519, EC 1.13.11.5). Catalysed by homogentisate 1,2-dioxygenase: hgo (129615351).
Step 4: 4-Maleylacetoacetate <=> 4-Fumarylacetoacetate (R03181, EC 5.2.1.2). Catalysed by maleylacetoacetate isomerase: 129611649.
Step 5: 4-Fumarylacetoacetate => Acetoacetate + Fumarate. Acetoacetate + Fumarate <=> 4-Fumarylacetoacetate + H2O (R01364, EC 3.7.1.2). Catalysed by fumarylacetoacetase: Faa (129619030).

Reaction sequence 2 (genes listed for only part of it):
Step 1: L-Tyrosine => 3,4-Dihydroxy-L-phenylalanine. L-Tyrosine + Oxygen <=> 3,4-Dihydroxy-L-phenylalanine + H2O (R00731, EC 1.14.18.1). Catalysed by tyrosinase: 129610838, 129610839. Alternatively: Tetrahydrobiopterin + L-Tyrosine + Oxygen <=> 3,4-Dihydroxy-L-phenylalanine + Dihydrobiopterin + H2O (R01815, EC 1.14.16.2). Catalysed by tyrosine 3-monooxygenase: ple (129613871).
Step 2: 3,4-Dihydroxy-L-phenylalanine => Dopamine. 3,4-Dihydroxy-L-phenylalanine <=> Dopamine + CO2 (R02080, EC 4.1.1.28). Catalysed by aromatic-L-amino-acid/L-tryptophan decarboxylase: 129608867, 129612370.
Step 3: Dopamine => L-Noradrenaline. Dopamine + 2 Ascorbate + Oxygen <=> L-Noradrenaline + 2 Monodehydroascorbate + H2O (R02535, EC 1.14.17.1). Catalysed by dopamine beta-monooxygenase: Tbh (129618760).
Step 4: L-Noradrenaline => L-Adrenaline. Reaction R02533. No gene is listed for this step.

Further reactions:
* 3,4-Dihydroxy-L-phenylalanine => 3,4-Dihydroxyphenylacetaldehyde. 3,4-Dihydroxy-L-phenylalanine + Oxygen + H2O <=> 3,4-Dihydroxyphenylacetaldehyde + CO2 + Ammonia + Hydrogen peroxide (R11916, EC 4.1.1.107). Catalysed by 3,4-dihydroxyphenylacetaldehyde synthase: 129612371, 129612388.
* 3,4-Dihydroxyphenylacetaldehyde => 3,4-Dihydroxyphenylacetate. 3,4-Dihydroxyphenylacetaldehyde + NAD+ + H2O <=> 3,4-Dihydroxyphenylacetate + NADH + H+ (R03300, EC 1.2.1.5). Catalysed by aldehyde dehydrogenase (NAD(P)+): Aldh-III (129607538).
* 3,4-Dihydroxyphenylacetaldehyde => 3,4-Dihydroxyphenylacetate. 3,4-Dihydroxyphenylacetaldehyde + NADP+ + H2O <=> 3,4-Dihydroxyphenylacetate + NADPH + H+ (R03302, EC 1.2.1.5). Catalysed by aldehyde dehydrogenase (NAD(P)+): Aldh-III.
* L-Dopachrome <=> 5,6-Dihydroxyindole-2-carboxylate (R03673, EC 5.3.3.12). Catalysed by dopachrome tautomerase: 129607593.
* 5,6-Dihydroxyindole => Indole-5,6-quinone. 2 5,6-Dihydroxyindole + Oxygen <=> 2 Indole-5,6-quinone + 2 H2O (R04884, EC 1.14.18.1). Catalysed by tyrosinase: 129610838, 129610839.
* L-Tyrosine => Tyramine. L-Tyrosine <=> Tyramine + CO2 (R00736, EC 4.1.1.28). Catalysed by aromatic-L-amino-acid/L-tryptophan decarboxylase: 129608867, 129612370.
* Tyramine => 4-Hydroxyphenylacetaldehyde. Tyramine + H2O + Oxygen <=> 4-Hydroxyphenylacetaldehyde + Ammonia + Hydrogen peroxide (R02382, EC 1.4.3.4). Catalysed by monoamine oxidase: shps (129607044).
* 4-Hydroxyphenylacetaldehyde <=> 4-Hydroxyphenylacetate. 4-Hydroxyphenylacetaldehyde + NAD+ + H2O <=> 4-Hydroxyphenylacetate + NADH + H+ (R02695, EC 1.2.1.5). Catalysed by aldehyde dehydrogenase (NAD(P)+): Aldh-III.
* 3-Fumarylpyruvate => Pyruvate + Fumarate. 3-Fumarylpyruvate + H2O <=> Fumarate + Pyruvate (R01085, EC 3.7.1.5). Catalysed by acylpyruvate hydrolase: 129609643.
* 4-Hydroxyphenylacetaldehyde <=> 4-Hydroxyphenylacetate. 4-Hydroxyphenylacetaldehyde + NADP+ + H2O <=> 4-Hydroxyphenylacetate + NADPH + H+ (R02697, EC 1.2.1.5). Catalysed by aldehyde dehydrogenase (NAD(P)+): Aldh-III.
* L-Tyrosine => Dopaquinone. 3,4-Dihydroxy-L-phenylalanine + L-Tyrosine + Oxygen <=> Dopaquinone + 3,4-Dihydroxy-L-phenylalanine + H2O (R02078, EC 1.14.18.1). Catalysed by tyrosinase: 129610838, 129610839.
* Dopamine => 3,4-Dihydroxyphenylacetaldehyde. Dopamine + H2O + Oxygen <=> 3,4-Dihydroxyphenylacetaldehyde + Ammonia + Hydrogen peroxide (R04300, EC 1.4.3.4). Catalysed by monoamine oxidase: shps.
* 3-Methoxytyramine => 3-Methoxy-4-hydroxyphenylacetaldehyde. 3-Methoxytyramine + H2O + Oxygen <=> 3-Methoxy-4-hydroxyphenylacetaldehyde + Hydrogen peroxide + Ammonia (R04890, EC 1.4.3.4). Catalysed by monoamine oxidase: shps.
* 3-Methoxy-4-hydroxyphenylacetaldehyde => Homovanillate. 3-Methoxy-4-hydroxyphenylacetaldehyde + NAD+ + H2O <=> Homovanillate + NADH + H+ (R04888, EC 1.2.1.5). Catalysed by aldehyde dehydrogenase (NAD(P)+): Aldh-III.
* 3-Methoxy-4-hydroxyphenylacetaldehyde => Homovanillate. 3-Methoxy-4-hydroxyphenylacetaldehyde + NADP+ + H2O <=> Homovanillate + NADPH + H+ (R04889, EC 1.2.1.5). Catalysed by aldehyde dehydrogenase (NAD(P)+): Aldh-III.
* L-Noradrenaline => 3,4-Dihydroxymandelaldehyde. L-Noradrenaline + H2O + Oxygen <=> 3,4-Dihydroxymandelaldehyde + Ammonia + Hydrogen peroxide (R02532, EC 1.4.3.4). Catalysed by monoamine oxidase: shps.
* 3,4-Dihydroxymandelaldehyde <=> 3,4-Dihydroxymandelate. 3,4-Dihydroxymandelaldehyde + NAD+ + H2O <=> 3,4-Dihydroxymandelate + NADH + H+ (R04882, EC 1.2.1.5). Catalysed by aldehyde dehydrogenase (NAD(P)+): Aldh-III.
* 3,4-Dihydroxymandelaldehyde <=> 3,4-Dihydroxymandelate. 3,4-Dihydroxymandelaldehyde + NADP+ + H2O <=> 3,4-Dihydroxymandelate + NADPH + H+ (R04883, EC 1.2.1.5). Catalysed by aldehyde dehydrogenase (NAD(P)+): Aldh-III.
* L-Normetanephrine => 3-Methoxy-4-hydroxyphenylglycolaldehyde. L-Normetanephrine + H2O + Oxygen <=> 3-Methoxy-4-hydroxyphenylglycolaldehyde + Ammonia + Hydrogen peroxide (R04893, EC 1.4.3.4). Catalysed by monoamine oxidase: shps.
* 3-Methoxy-4-hydroxyphenylglycolaldehyde => 3-Methoxy-4-hydroxymandelate. 3-Methoxy-4-hydroxyphenylglycolaldehyde + NAD+ + H2O <=> 3-Methoxy-4-hydroxymandelate + NADH + H+ (R04891, EC 1.2.1.5). Catalysed by aldehyde dehydrogenase (NAD(P)+): Aldh-III.
* 3-Methoxy-4-hydroxyphenylglycolaldehyde => 3-Methoxy-4-hydroxymandelate. 3-Methoxy-4-hydroxyphenylglycolaldehyde + NADP+ + H2O <=> 3-Methoxy-4-hydroxymandelate + NADPH + H+ (R04892, EC 1.2.1.5). Catalysed by aldehyde dehydrogenase (NAD(P)+): Aldh-III.
* L-Adrenaline => 3,4-Dihydroxymandelaldehyde. L-Adrenaline + H2O + Oxygen <=> 3,4-Dihydroxymandelaldehyde + Methylamine + Hydrogen peroxide (R02919, EC 1.4.3.4). Catalysed by monoamine oxidase: shps.
* L-Metanephrine => 3-Methoxy-4-hydroxyphenylglycolaldehyde. L-Metanephrine + H2O + Oxygen <=> 3-Methoxy-4-hydroxyphenylglycolaldehyde + Hydrogen peroxide + Methylamine (R04894, EC 1.4.3.4). Catalysed by monoamine oxidase: shps.
* 3,4-Dihydroxyphenylethyleneglycol <=> 3,4-Dihydroxymandelaldehyde. 3,4-Dihydroxyphenylethyleneglycol + NAD+ <=> 3,4-Dihydroxymandelaldehyde + NADH + H+ (R04880, EC 1.1.1.1). Catalysed by S-(hydroxymethyl)glutathione dehydrogenase / alcohol dehydrogenase: Fdh (129613925); alcohol dehydrogenase, propanol-preferring: 129617273, 129617446, 129617447, 129617449, 129617450.

Other genes on the map:
* Tdc2 (129607436): tyrosine decarboxylase [K22329; EC 4.1.1.25]

This pathway is Tyrosine metabolism - Condylostylus longicornis.
KEGG pathway clon00350
Class: Metabolism > Amino acid metabolism

Modules complete in this genome:
* Tyrosine degradation, tyrosine => homogentisate (M00044)
